Organism: Saccharicrinis fermentans DSM 9555 = JCM 21142. Proteins placed by automatic annotation (unreviewed entries).

Sub-pathway: D-xylulose 5-phosphate from L-arabinose (bacterial route)
Step 1 of 3: L-arabinose isomerase (EC 5.3.1.4). Genes: araA (JCM21142_93734, W7YKF9)
  beta-L-arabinopyranose = L-ribulose [RHEA:14821]
Step 2 of 3: ribulokinase (EC 2.7.1.16). Genes: araB (JCM21142_93730, W7Y9J6)
  L-ribulose + ATP = L-ribulose 5-phosphate + ADP + H(+) [RHEA:22072]
  D-ribulose + ATP = D-ribulose 5-phosphate + ADP + H(+) [RHEA:17601]

Pathway: L-arabinose degradation via L-ribulose (carbohydrate degradation) in Saccharicrinis fermentans DSM 9555 = JCM 21142.
